Organism: Capsicum annuum
Source: MapMan bin assignment (PLAZA 5.0)

Genes assigned to this bin (2):
- CAN.G305.51
- CAN.G484.79

MapMan bin: Amino acid metabolism > degradation > branched-chain amino acid > branched-chain alpha-keto acid dehydrogenase complex > dihydrolipoamide dehydrogenase component E3
Identifier: 4.2.7.2.3
Parent bin: Amino acid metabolism > degradation > branched-chain amino acid > branched-chain alpha-keto acid dehydrogenase complex
